Protoheme biosynthesis in Amphiprion ocellaris

Class: Porphyrin-containing compound metabolism. Proteins placed by automatic annotation (unreviewed entries).

Sub-pathway: protoheme from protoporphyrin-IX
Step 1 of 1: protoporphyrin ferrochelatase (EC 4.98.1.1). Genes: FECH (A0A3Q1C5R6)
  heme b + 2 H(+) = protoporphyrin IX + Fe(2+) [RHEA:22584]
